MapMan bin: Protein modification > cysteine disulfide formation > chloroplast > protein disulfide isomerase (SCO2/CYO1)
Species: Lupinus albus
Database: MapMan bin assignment (PLAZA 5.0)
Identifier: 18.12.2.3
Parent bin: Protein modification > cysteine disulfide formation > chloroplast

Genes assigned to this bin (1):
- Lalb_Chr16g0384701
